Organism: Lachancea lanzarotensis. Proteins placed by automatic annotation (unreviewed entries).

Other members. Genes: LALA0_S01e13960g (A0A0C7MTE2)

Pathway: glycerol degradation via glycerol kinase pathway (polyol metabolism) in Lachancea lanzarotensis.
